IMP biosynthesis via de novo pathway in Comamonas suwonensis

Class: Purine metabolism. Proteins placed by automatic annotation (unreviewed entries).

Sub-pathway: 5-amino-1-(5-phospho-D-ribosyl)imidazole from N(2)-formyl-N(1)-(5-phospho-D-ribosyl)glycinamide
Step 1 of 2: phosphoribosylformylglycinamidine synthase (EC 6.3.5.3). Genes: purL (HF327_020475, A0A843BC37)
  N(2)-formyl-N(1)-(5-phospho-beta-D-ribosyl)glycinamide + L-glutamine + ATP + H2O = 2-formamido-N(1)-(5-O-phospho-beta-D-ribosyl)acetamidine + L-glutamate + ADP + phosphate + H(+) [RHEA:17129]
Step 2 of 2: phosphoribosylformylglycinamidine cyclo-ligase (EC 6.3.3.1). Genes: purM (HF327_017415, A0A843BGJ5)
  2-formamido-N(1)-(5-O-phospho-beta-D-ribosyl)acetamidine + ATP = 5-amino-1-(5-phospho-beta-D-ribosyl)imidazole + ADP + phosphate + H(+) [RHEA:23032]

Sub-pathway: N(1)-(5-phospho-D-ribosyl)glycinamide from 5-phospho-alpha-D-ribose 1-diphosphate
Step 2 of 2: phosphoribosylamine--glycine ligase (EC 6.3.4.13). Genes: purD (HF327_020160, A0A843BCG8)
  5-phospho-beta-D-ribosylamine + glycine + ATP = N(1)-(5-phospho-beta-D-ribosyl)glycinamide + ADP + phosphate + H(+) [RHEA:17453]
